Phytohormone action > auxin > transport > auxin efflux transporter (PILS)
Actinidia chinensis, MapMan bin assignment (PLAZA 5.0)

Identifier: 11.2.4.2
Parent bin: Phytohormone action > auxin > transport

Genes assigned to this bin (8):
Actinidia11476 Actinidia14947 Actinidia15531 Actinidia15918 Actinidia22862 Actinidia28749 Actinidia29006 Actinidia36357
